TCA cycle in Actinoalloteichus cyanogriseus NRRL B 2194
Subsystem of EMBL GEMs Actinoalloteichus cyanogriseus NRRL B 2194, a genome-scale metabolic model of Actinoalloteichus cyanogriseus NRRL B 2194. It holds 4 reactions and 6 genes.
The model file names no subsystems; reactions are grouped by the subsystem or pathway that their identifiers have in BiGG, VMH, KEGG or MetaCyc, so a group may be only a fragment of its pathway.

reaction | equation | compartment | EC | gene rule | PMID
OOR3r: 2-oxoglutarate synthase (rev) | 2-Oxoglutarate + Coenzyme A + H+ + Oxidized ferredoxin => CO2 + Succinyl-CoA + Reduced ferredoxin | cytosol | 1.2.7.3 | - | -
PC: Pyruvate carboxylase | ATP + Bicarbonate + Pyruvate => ADP + H+ + Oxaloacetate + Phosphate | cytosol | 6.4.1.1 | WP_026419281.1 or WP_030146974.1 or WP_051313840.1 | -
PDHcr: Pyruvate dehydrogenase (dihydrolipoamide dehydrogenase) reversible | Nicotinamide adenine dinucleotide + Dihydrolipoamide => H+ + Nicotinamide adenine dinucleotide - reduced + Lipoamide | cytosol | 1.8.1.4 | WP_026420077.1 or (WP_026419358.1 and WP_030146969.1) | -
AKGDa: Oxoglutarate dehydrogenase (lipoamide) | 2-Oxoglutarate + H+ + Lipoamide <=> CO2 + S Succinyldihydrolipoamide | cytosol | 1.2.4.2 | - | -